Organism: Oryza brachyantha
Source: MapMan bin assignment (PLAZA 5.0)

Phase (4):
LOC102702559, LOC102716239, LOC102719738, OB04G23930

Transfer phase (5):
LOC102702278, LOC102718162, OB03G42860, OB07G13770, OB07G16660

MapMan bin: Coenzyme metabolism > iron-sulfur cluster assembly machinery > cytosolic CIA system
Identifier: 7.11.3
Parent bin: Coenzyme metabolism > iron-sulfur cluster assembly machinery
Child terms with annotated genes: Coenzyme metabolism > iron-sulfur cluster assembly machinery > cytosolic CIA system > assembly phase (4); Coenzyme metabolism > iron-sulfur cluster assembly machinery > cytosolic CIA system > transfer phase (5)
